FAD biosynthesis in Shewanella psychrophila

Class: Cofactor biosynthesis. Proteins placed by automatic annotation (unreviewed entries).

Sub-pathway: FAD from FMN
Step 1 of 1: FAD synthase (EC 2.7.7.2); riboflavin kinase (EC 2.7.1.26). Genes: Sps_02387 (A0A1S6HPV6)
  FMN + ATP + H(+) = FAD + diphosphate [RHEA:17237]
  riboflavin + ATP = FMN + ADP + H(+) [RHEA:14357]
